L-homocysteine biosynthesis in Veillonella seminalis ACS-216-V-Col6b

Class: Amino-acid biosynthesis. Proteins placed by automatic annotation (unreviewed entries).

Sub-pathway: L-homocysteine from S-adenosyl-L-homocysteine
Step 1 of 1: adenosylhomocysteinase (EC 3.13.2.1). Genes: ahcY (HMPREF9282_01838, K9DJK1)
  S-adenosyl-L-homocysteine + H2O = L-homocysteine + adenosine [RHEA:21708]
